MapMan bin: Cell wall organisation > cellulose > cellulose synthase complex (CSC) > CSC trafficking
Species: Oryza alta
Database: MapMan bin assignment (PLAZA 5.0)
Identifier: 21.1.1.3
Parent bin: Cell wall organisation > cellulose > cellulose synthase complex (CSC)
Child terms with annotated genes: Cell wall organisation > cellulose > cellulose synthase complex (CSC) > CSC trafficking > regulatory protein (SHOU4) (4); Cell wall organisation > cellulose > cellulose synthase complex (CSC) > CSC trafficking > regulatory protein (PATROL1) (1)

Cell wall organisation > cellulose > cellulose synthase complex (CSC) > CSC trafficking > regulatory protein (SHOU4) (4):
GWHGAZTO093971, GWHGAZTO047269, GWHGAZTO031312, GWHGAZTO081005

Cell wall organisation > cellulose > cellulose synthase complex (CSC) > CSC trafficking > regulatory protein (PATROL1) (1):
- GWHGAZTO026019
